Organism: Allium sativum
Source: MapMan bin assignment (PLAZA 5.0)

Genes assigned to this bin (1):
- Asa0G01589

MapMan bin: Protein biosynthesis > mRNA quality control > NMD Nonsense-Mediated Decay > SMG1C protein kinase complex > component SMG8
Identifier: 17.3.2.2.2
Parent bin: Protein biosynthesis > mRNA quality control > NMD Nonsense-Mediated Decay > SMG1C protein kinase complex
